Organism: Gallibacterium salpingitidis. Proteins placed by automatic annotation (unreviewed entries).

Member: enoyl-[acyl-carrier-protein] reductase (NADH) (EC 1.3.1.9). Genes: QS62_05590 (A0A1A7QB46)
  a 2,3-saturated acyl-[ACP] + NAD(+) = a (2E)-enoyl-[ACP] + NADH + H(+) [RHEA:10240]
Member: beta-ketoacyl-[acyl-carrier-protein] synthase III (EC 2.3.1.180). Genes: fabH (QS62_06480, A0A1A7NZ87)
  malonyl-[ACP] + acetyl-CoA + H(+) = 3-oxobutanoyl-[ACP] + CO2 + CoA [RHEA:12080]
Member: 3-hydroxyacyl-[acyl-carrier-protein] dehydratase (EC 4.2.1.59); trans-2-decenoyl-[acyl-carrier-protein] isomerase (EC 5.3.3.14). Genes: fabA (QS62_02740, A0A1A7P0Y5)
  a (3R)-hydroxyacyl-[ACP] = a (2E)-enoyl-[ACP] + H2O [RHEA:13097]
  (3R)-hydroxydecanoyl-[ACP] = (2E)-decenoyl-[ACP] + H2O [RHEA:41860]
  (2E)-decenoyl-[ACP] = (3Z)-decenoyl-[ACP] [RHEA:23568]
Member: 3-oxoacyl-[acyl-carrier-protein] reductase (EC 1.1.1.100). Genes: fabG (QS62_06470, A0A1A7NVS1)
  a (3R)-hydroxyacyl-[ACP] + NADP(+) = a 3-oxoacyl-[ACP] + NADPH + H(+) [RHEA:17397]
Member: beta-ketoacyl-[acyl-carrier-protein] synthase I (EC 2.3.1.41). Genes: QS62_06210 (A0A1A7NXG8)
  a fatty acyl-[ACP] + malonyl-[ACP] + H(+) = a 3-oxoacyl-[ACP] + holo-[ACP] + CO2 [RHEA:22836]
  (3Z)-decenoyl-[ACP] + malonyl-[ACP] + H(+) = 3-oxo-(5Z)-dodecenoyl-[ACP] + holo-[ACP] + CO2 [RHEA:54940]
Other members. Genes: acpP (QS62_06465, A0A1A7NXS3), acpP (QS62_00425, A0A1A7PZ85), QS62_03070 (A0A1A7Q0R3)

Pathway: fatty acid biosynthesis (lipid metabolism) in Gallibacterium salpingitidis.
